Pathway: Linoleic acid metabolism - Aegilops tauschii (wheat D)
KEGG pathway ats00591
Organism: Aegilops tauschii (wheat D) (Eukaryotes > Plants > Monocots > Grass family)
Projected from a reference pathway through KEGG orthologs, so not all of it need apply to this organism.
Class: Metabolism > Lipid metabolism

Reactions:
  Phosphatidylcholine => Linoleate. Phosphatidylcholine + H2O <=> 1-Acyl-sn-glycero-3-phosphocholine + Linoleate (R07064, EC 3.1.1.4). Catalysed by secretory phospholipase A2: 109780742; TAG lipase / steryl ester hydrolase / phospholipase A2 / LPA acyltransferase: 109784727, 109745312.
  Linoleate => (9Z,11E)-(13S)-13-Hydroperoxyoctadeca-9,11-dienoic acid. Linoleate + Oxygen <=> (9Z,11E)-(13S)-13-Hydroperoxyoctadeca-9,11-dienoic acid (R03626, EC 1.13.11.12). Catalysed by lipoxygenase: 109740157, 109753441, 109763690, 109766344, 109734703, 109731694, 109782804, 109782110.
  Linoleate => 9(S)-HPODE. Linoleate + Oxygen <=> 9(S)-HPODE (R07057, EC 1.13.11.58). Catalysed by linoleate 9S-lipoxygenase: 109765406, 109787375, 109781224, 109781225, 109766078, 109767522, 109774264, 109755494, 109751942.

Compounds on the reference map, across all species:
Phosphatidylcholine; Arachidonate; Linoleate; Dihomo-gamma-linolenate; Rumenic acid; (9Z,11E)-(13S)-13-Hydroperoxyoctadeca-9,11-dienoic acid; (6Z,9Z,12Z)-Octadecatrienoic acid; Crepenynate; (9Z,12Z)-(11S)-11-Hydroperoxyoctadeca-9,12-dienoic acid; (7S,8S)-DiHODE; 13(S)-HODE; 13-OxoODE; 9-OxoODE; 9(S)-HODE; 9(10)-EpOME; 12(13)-EpOME; 9(S)-HPODE; 9,10-DHOME; 12,13-DHOME; 8(R)-HPODE; 12,13-Epoxy-9-hydroxy-10-octadecenoate; 9,12,13-TriHOME; 9,10-Epoxy-13-hydroxy-11-octadecenoate; 9,10,13-TriHOME; 9,10-12,13-Diepoxyoctadecanoate; 9,10-Dihydroxy-12,13-epoxyoctadecanoate; (8E,10R,12Z)-10-Hydroperoxy-8,12-octadecadienoate; 5S,8R-DiHODE; (9Z,11E)-12-[(1E)-Hex-1-en-1-yloxy]dodeca-9,11-dienoic acid

Related pathways:
  Arachidonic acid metabolism
